# Chromatin organisation > nucleosome remodeling > SWI/SNF chromatin remodeling complexes > plant-specific components > component LFR

Organism: Carpinus fangiana
Source: MapMan bin assignment (PLAZA 5.0)

Genes assigned to this bin (1):
- Cfa008407

Identifier: 12.4.1.3.1
Parent bin: Chromatin organisation > nucleosome remodeling > SWI/SNF chromatin remodeling complexes > plant-specific components
